Organism: Micromonas pusilla CCMP1545
Source: MpusillaCyc enzyme list, placed on PMN pathways by enzyme name (computationally predicted pathway/genome database)

Steps:
1. H2O + adenosine => D-ribofuranose + adenine (EC 3.2.2.7)
   no enzyme is linked to this step in the database
2. adenine + 5-phospho-α-D-ribose 1-diphosphate => AMP + diphosphate (EC 2.4.2.7)
   enzyme: adenine phosphoribosyltransferase, encoded by MICPUC2.EUGENE.0000100141

Genes (1): MICPUC2.EUGENE.0000100141

Pathway name: adenine and adenosine salvage II

Identifier: PWY-6605
Synonyms: adenosine nucleosides salvage II
Pathway class: Adenine and Adenosine Salvage
Linked pathways: adenosine -> adenosine nucleotides degradation II
Evidence in the reference record: experimental

Summary (from the reference record of this pathway):
Adenosine nucleotides can be synthesized de novo. In that route AMP (AMP) is synthesized via inosine-5'-phosphate (IMP) and adenylo-succinate, which is converted to AMP by the action of adenylosuccinate lyase (see adenosine nucleotides de novo biosynthesis). Note that the free base adenine or the ribonucleoside adenosine are not produced via the de novo pathway. Many organisms can also recycle adenosine nucleotides by a combination of degradation and salvage pathways. The degradation pathways are responsible for the conversion of the nucleotides to the nucleoside (adenosine) and free base form (adenine), and further degradation to compounds that can be catabolized to basic building blocks (for example, see adenosine nucleotides degradation II). The pathway described here is found in both prokaryotic and eukaryotic organisms. In it the purine nucleoside is first hydrolyzed to ribose and an adenine base by nucleoside hydrolases. The bases are then converted to the mononucleotide form AMP by adenine-guanine phosphoribosyltransferase, which utilizes 5-phospho-α-D-ribose 1-diphosphate. The pathway has been described in both prokaryotes [PMID 4328693, 11027694] and green plants [PMID 861230, 12010467]. Other routes from adenosine to AMP are described in adenine and adenosine salvage I and adenine and adenosine salvage VI.
